# Non-homologous end-joining - Melittangium boletus
KEGG pathway mbd03450
Organism: Melittangium boletus (Prokaryotes > Bacteria > Myxococcota > Melittangium)
The steps and any description are KEGG's general ones. This genome's genes are matched to them by orthology.
Only part of this genome's gene assignments is listed here.
Class: Genetic Information Processing > Replication and repair

Genes
MEBOL_004870: DNA ligase [K01971; EC 6.5.1.1]
